A KEGG organism pathway
Organism: Lachnoclostridium sp. YL32 (Prokaryotes > Bacteria > Clostridia > Lachnoclostridium)
Genes are placed on KEGG's reference pathway by orthology. The organism may not use every step.

Reaction sequence 1
1. Pyruvate => (S)-2-Acetolactate. (S)-2-Acetolactate + CO2 <=> 2 Pyruvate (R00226, EC 2.2.1.6). Catalysed by acetolactate synthase I/II/III large subunit: A4V08_21450, A4V08_21950, A4V08_23505; acetolactate synthase I/III small subunit: A4V08_06960.
2. (S)-2-Acetolactate <=> 3-Hydroxy-3-methyl-2-oxobutanoic acid (R05071, EC 1.1.1.86). Catalysed by ketol-acid reductoisomerase: A4V08_06955.
3. 3-Hydroxy-3-methyl-2-oxobutanoic acid <=> (R)-2,3-Dihydroxy-3-methylbutanoate. (R)-2,3-Dihydroxy-3-methylbutanoate + NADP+ <=> 3-Hydroxy-3-methyl-2-oxobutanoic acid + NADPH + H+ (R04440, EC 1.1.1.86). Catalysed by ketol-acid reductoisomerase: A4V08_06955.
Alternative to steps 2-3: (S)-2-Acetolactate => (R)-2,3-Dihydroxy-3-methylbutanoate. (R)-2,3-Dihydroxy-3-methylbutanoate + NADP+ <=> (S)-2-Acetolactate + NADPH + H+ (R04439, EC 1.1.1.86). Catalysed by ketol-acid reductoisomerase: A4V08_06955.
4. (R)-2,3-Dihydroxy-3-methylbutanoate => 3-Methyl-2-oxobutanoic acid. (R)-2,3-Dihydroxy-3-methylbutanoate <=> 3-Methyl-2-oxobutanoic acid + H2O (R04441, EC 4.2.1.9). Catalysed by dihydroxy-acid dehydratase: A4V08_07745, A4V08_09265, A4V08_14520, A4V08_23500.
5. 3-Methyl-2-oxobutanoic acid => L-Valine. L-Valine + 2-Oxoglutarate <=> 3-Methyl-2-oxobutanoic acid + L-Glutamate (R01214, EC 2.6.1.42). Catalysed by branched-chain amino acid aminotransferase: A4V08_13560.
6. New starting compound: 2-Oxobutanoate => (S)-2-Aceto-2-hydroxybutanoate. Pyruvate + 2-Oxobutanoate <=> (S)-2-Aceto-2-hydroxybutanoate + CO2 (R08648, EC 2.2.1.6). Catalysed by acetolactate synthase I/II/III large subunit: A4V08_21450, A4V08_21950, A4V08_23505; acetolactate synthase I/III small subunit: A4V08_06960.
7. (S)-2-Aceto-2-hydroxybutanoate <=> (R)-3-Hydroxy-3-methyl-2-oxopentanoate (R05069, EC 1.1.1.86). Catalysed by ketol-acid reductoisomerase: A4V08_06955.
8. (R)-3-Hydroxy-3-methyl-2-oxopentanoate <=> (R)-2,3-Dihydroxy-3-methylpentanoate. (R)-2,3-Dihydroxy-3-methylpentanoate + NADP+ <=> (R)-3-Hydroxy-3-methyl-2-oxopentanoate + NADPH + H+ (R05068, EC 1.1.1.86). Catalysed by ketol-acid reductoisomerase: A4V08_06955.
9. (R)-2,3-Dihydroxy-3-methylpentanoate => (S)-3-Methyl-2-oxopentanoic acid. (R)-2,3-Dihydroxy-3-methylpentanoate <=> (S)-3-Methyl-2-oxopentanoic acid + H2O (R05070, EC 4.2.1.9). Catalysed by dihydroxy-acid dehydratase: A4V08_07745, A4V08_09265, A4V08_14520, A4V08_23500.
10. (S)-3-Methyl-2-oxopentanoic acid => L-Isoleucine. L-Isoleucine + 2-Oxoglutarate <=> (S)-3-Methyl-2-oxopentanoic acid + L-Glutamate (R02199, EC 2.6.1.42). Catalysed by branched-chain amino acid aminotransferase: A4V08_13560.

Reaction sequence 2
1. 3-Methyl-2-oxobutanoic acid + Acetyl-CoA => alpha-Isopropylmalate. alpha-Isopropylmalate + CoA <=> Acetyl-CoA + 3-Methyl-2-oxobutanoic acid + H2O (R01213, EC 2.3.3.13). Catalysed by 2-isopropylmalate synthase: A4V08_13160.
2. alpha-Isopropylmalate <=> (2R,3S)-3-Isopropylmalate. alpha-Isopropylmalate <=> 2-Isopropylmaleate + H2O (R03968, EC 4.2.1.33). Catalysed by 3-isopropylmalate/(R)-2-methylmalate dehydratase large subunit: A4V08_06945; 3-isopropylmalate/(R)-2-methylmalate dehydratase small subunit: A4V08_06940. Then: (2R,3S)-3-Isopropylmalate <=> 2-Isopropylmaleate + H2O (R04001, EC 4.2.1.33). Catalysed by 3-isopropylmalate/(R)-2-methylmalate dehydratase large subunit: A4V08_06945; 3-isopropylmalate/(R)-2-methylmalate dehydratase small subunit: A4V08_06940.
3. (2R,3S)-3-Isopropylmalate => 4-Methyl-2-oxopentanoate. (2R,3S)-3-Isopropylmalate + NAD+ <=> (2S)-2-Isopropyl-3-oxosuccinate + NADH + H+ (R04426, EC 1.1.1.85). Catalysed by 3-isopropylmalate dehydrogenase: A4V08_23495. Then: 4-Methyl-2-oxopentanoate + CO2 <=> (2S)-2-Isopropyl-3-oxosuccinate (R01652). Non-enzymatic.

Reaction sequence 3 (genes listed for only part of it)
1. Pyruvate => (R)-2-Methylmalate. Reaction R07399. No gene is listed for this step.
2. (R)-2-Methylmalate => 2-Methylmaleate. (R)-2-Methylmalate <=> 2-Methylmaleate + H2O (R03896, EC 4.2.1.35). Catalysed by 3-isopropylmalate/(R)-2-methylmalate dehydratase large subunit: A4V08_06945; 3-isopropylmalate/(R)-2-methylmalate dehydratase small subunit: A4V08_06940.
3. 2-Methylmaleate => D-erythro-3-Methylmalate. 2-Methylmaleate + H2O <=> D-erythro-3-Methylmalate (R03898, EC 4.2.1.35). Catalysed by 3-isopropylmalate/(R)-2-methylmalate dehydratase large subunit: A4V08_06945; 3-isopropylmalate/(R)-2-methylmalate dehydratase small subunit: A4V08_06940.
4. D-erythro-3-Methylmalate => 2-Oxobutanoate. 2-Oxobutanoate + CO2 + NADH + H+ <=> D-erythro-3-Methylmalate + NAD+ (R00994, EC 1.1.1.85). Catalysed by 3-isopropylmalate dehydrogenase: A4V08_23495.

Further reactions
L-Threonine => 2-Oxobutanoate. L-Threonine <=> 2-Oxobutanoate + Ammonia (R00996, EC 4.3.1.19). Catalysed by threonine dehydratase: A4V08_00975.
L-Leucine <=> 4-Methyl-2-oxopentanoate. L-Leucine + 2-Oxoglutarate <=> 4-Methyl-2-oxopentanoate + L-Glutamate (R01090, EC 2.6.1.42). Catalysed by branched-chain amino acid aminotransferase: A4V08_13560.

The pathway described above: Valine, leucine and isoleucine biosynthesis - Lachnoclostridium sp. YL32
KEGG pathway lacy00290
Class: Metabolism > Amino acid metabolism

Modules complete in this genome
Valine/isoleucine biosynthesis, pyruvate => valine / 2-oxobutanoate => isoleucine (M00019)
Isoleucine biosynthesis, threonine => 2-oxobutanoate => isoleucine (M00570)
Leucine biosynthesis, 2-oxoisovalerate => 2-oxoisocaproate (M00432)
